Putative Transporters in Planomicrobium okeanokoites Marseille P2029
Subsystem of EMBL GEMs Planomicrobium okeanokoites Marseille P2029, a genome-scale metabolic model of Planomicrobium okeanokoites Marseille P2029. It holds 3 reactions and 2 genes.
The model file names no subsystems; reactions are grouped by the subsystem or pathway that their identifiers have in BiGG, VMH, KEGG or MetaCyc, so a group may be only a fragment of its pathway.

reaction | equation | compartment | EC | gene rule | PMID
HCINNMt2r: 3-hydroxycinnamic acid transport via proton symport, reversible | 3-hydroxycinnamic acid [extracellular space] + H+ [extracellular space] ⇌ 3-hydroxycinnamic acid [cytosol] + H+ [cytosol] | several | - | WP_084243092.1 | -
HPPPNt2r: 3-(3-hydroxyphenyl)propionate transport via proton symport, reversible | 3-(3-hydroxy-phenyl)propionate [extracellular space] + H+ [extracellular space] ⇌ 3-(3-hydroxy-phenyl)propionate [cytosol] + H+ [cytosol] | several | - | WP_084243092.1 | -
PPPNt2r: 3-phenylpropionate transport via proton symport, reversible | H+ [extracellular space] + Phenylpropanoate [extracellular space] ⇌ H+ [cytosol] + Phenylpropanoate [cytosol] | several | - | WP_084243049.1 | -